Pathway: Chloroalkane and chloroalkene degradation - Bifidobacterium scardovii
KEGG pathway bsca00625
Organism: Bifidobacterium scardovii (Prokaryotes > Bacteria > Actinomycetota > Bifidobacterium)
The steps and any description are KEGG's general ones. This genome's genes are matched to them by orthology.
Class: Metabolism > Xenobiotics biodegradation and metabolism

Reactions:
  Chloroacetaldehyde => Chloroacetic acid. Chloroacetaldehyde + NAD+ + H2O <=> Chloroacetic acid + NADH + H+ (R05286, EC 1.2.1.3). Catalysed by aldehyde dehydrogenase (NAD+): BBSC_0736.
  trans-3-Chloro-2-propene-1-ol => trans-3-Chloroallyl aldehyde. trans-3-Chloro-2-propene-1-ol + NAD+ <=> trans-3-Chloroallyl aldehyde + NADH + H+ (R05233, EC 1.1.1.1). Catalysed by acetaldehyde dehydrogenase / alcohol dehydrogenase: BBSC_0502; alcohol dehydrogenase, propanol-preferring: BBSC_1244.
  trans-3-Chloroallyl aldehyde => trans-3-Chloroacrylic acid. trans-3-Chloroallyl aldehyde + H2O <=> trans-3-Chloroacrylic acid + 2 H+ (R05237, EC 1.2.1.3). Catalysed by aldehyde dehydrogenase (NAD+): BBSC_0736.
  cis-3-Chloro-2-propene-1-ol => cis-3-Chloroallyl aldehyde. cis-3-Chloro-2-propene-1-ol + NAD+ <=> cis-3-Chloroallyl aldehyde + NADH + H+ (R05234, EC 1.1.1.1). Catalysed by acetaldehyde dehydrogenase / alcohol dehydrogenase: BBSC_0502; alcohol dehydrogenase, propanol-preferring: BBSC_1244.
  cis-3-Chloroallyl aldehyde => cis-3-Chloroacrylic acid. cis-3-Chloroallyl aldehyde + H2O <=> cis-3-Chloroacrylic acid + 2 H+ (R05238, EC 1.2.1.3). Catalysed by aldehyde dehydrogenase (NAD+): BBSC_0736.
